One subsystem of Gut microbiome atlas model msp_1020, a genome-scale metabolic model of unclassified Lachnospiraceae (metagenomic species pangenome msp_1020): 3 reactions.
The model file names no subsystems; reactions are grouped by the subsystem or pathway that their identifiers have in BiGG, VMH, KEGG or MetaCyc, so a group may be only a fragment of its pathway.

1. L-Alanine racemase, EC 5.1.1.1
   L-Alanine <-> D-Alanine  (cytosol)

2. D-Alanine:2-oxoglutarate aminotransferase, EC 2.6.1.21
   2-Oxoglutarate + D-Alanine <-> Pyruvate + D-Glutamate  (cytosol)

3. D-AlanineD-Alanine ligase (ADP-forming), EC 6.3.2.4
   ATP + 2 D-Alanine -> ADP + Phosphate + H+ + Ala-Ala  (cytosol)

Subsystem: D-Alanine metabolism